EMBL GEMs Lactobacillus oeni DSM 19972: Butanoate metabolism
Organism: Lactobacillus oeni DSM 19972
6 reactions and 3 genes.
The model file names no subsystems; reactions are grouped by the subsystem or pathway that their identifiers have in BiGG, VMH, KEGG or MetaCyc, so a group may be only a fragment of its pathway.

1. R R  butanediol dehydrogenase (BTDD_RR), EC 1.1.1.4
   NAD+ + R R 2 3 Butanediol ⇌ H+ + NADH + R Acetoin  (cytosol)
   Genes: WP_057895743.1

2. Acetoin dehydrogenase (ACTD), EC 1.1.1.303
   NAD+ + R Acetoin → H+ + NADH + Diacetyl  (cytosol)
   Genes: WP_057895963.1

3. Acetoin dehydrogenase (ACTDa)
   NADP+ + R Acetoin → H+ + NADPH + Diacetyl  (cytosol)
   Genes: WP_057895963.1

4. Butyrate kinase (BUTKr), EC 2.7.2.7
   ATP + Butyrate (n-C4:0) → ADP + Butanoyl phosphate  (cytosol)

5. Phosphate butyryltransferase (PBUTT), EC 2.3.1.19
   Butanoyl-CoA + Phosphate ⇌ CoA + Butanoyl phosphate  (cytosol)
   Genes: WP_057896751.1

6. HCO3 equilibration reaction (HCO3E), EC 4.2.1.1
   CO2 + H2O ⇌ H+ + Bicarbonate  (cytosol)
   Genes: none (spontaneous)